L-methionine biosynthesis via de novo pathway in Hoylesella buccalis ATCC 35310

Class: Amino-acid biosynthesis. Proteins placed by automatic annotation (unreviewed entries).

Sub-pathway: L-homoserine from L-aspartate
Step 1 of 3: aspartate kinase (EC 2.7.2.4). Genes: HMPREF0650_0748 (D1W583)
  L-aspartate + ATP = 4-phospho-L-aspartate + ADP [RHEA:23776]
Step 1 of 3: aspartate kinase (EC 2.7.2.4); homoserine dehydrogenase (EC 1.1.1.3). Genes: HMPREF0650_1800 (D1W2I1)
  L-aspartate + ATP = 4-phospho-L-aspartate + ADP [RHEA:23776]
  L-homoserine + NAD(+) = L-aspartate 4-semialdehyde + NADH + H(+) [RHEA:15757]
  L-homoserine + NADP(+) = L-aspartate 4-semialdehyde + NADPH + H(+) [RHEA:15761]
Step 2 of 3: aspartate-semialdehyde dehydrogenase (EC 1.2.1.11). Genes: asd (HMPREF0650_1712, D1W5R3)
  L-aspartate 4-semialdehyde + phosphate + NADP(+) = 4-phospho-L-aspartate + NADPH + H(+) [RHEA:24284]

Sub-pathway: O-acetyl-L-homoserine from L-homoserine
Step 1 of 1: homoserine O-acetyltransferase (EC 2.3.1.31). Genes: metA (HMPREF0650_0979, D1W8F2)
  L-homoserine + acetyl-CoA = O-acetyl-L-homoserine + CoA [RHEA:13701]
